Organism: Kytococcus sedentarius DSM 20547. Proteins placed by automatic annotation (unreviewed entries).

Sub-pathway: 1,4-dihydroxy-2-naphthoate from chorismate
Step 2 of 7: 2-succinyl-5-enolpyruvyl-6-hydroxy-3-cyclohexene-1-carboxylic-acid synthase (EC 2.2.1.9). Genes: menD (Ksed_21440, C7NLD6)
  isochorismate + 2-oxoglutarate + H(+) = 5-enolpyruvoyl-6-hydroxy-2-succinyl-cyclohex-3-ene-1-carboxylate + CO2 [RHEA:25593]
Step 4 of 7: o-succinylbenzoate synthase (EC 4.2.1.113). Genes: menC (Ksed_24140, C7NFM3)
  (1R,6R)-6-hydroxy-2-succinyl-cyclohexa-2,4-diene-1-carboxylate = 2-succinylbenzoate + H2O [RHEA:10196]
Step 6 of 7: 1,4-dihydroxy-2-naphthoyl-CoA synthase (EC 4.1.3.36). Genes: menB (Ksed_24150, C7NFM4)
  2-succinylbenzoyl-CoA + H(+) = 1,4-dihydroxy-2-naphthoyl-CoA + H2O [RHEA:26562]

Pathway: 1,4-dihydroxy-2-naphthoate biosynthesis (quinol/quinone metabolism) in Kytococcus sedentarius DSM 20547.
